Organism: Flavobacterium columnare. Proteins placed by automatic annotation (unreviewed entries).

Sub-pathway: FAD from FMN
Step 1 of 1: FAD synthase (EC 2.7.7.2); riboflavin kinase (EC 2.7.1.26). Genes: EH230_10145 (A0A2N9P8E5)
  FMN + ATP + H(+) = FAD + diphosphate [RHEA:17237]
  riboflavin + ATP = FMN + ADP + H(+) [RHEA:14357]

Pathway: FAD biosynthesis (cofactor biosynthesis) in Flavobacterium columnare.
